One subsystem of 1056496.3 (emmamglass/ProbioticsAndWomensHealth), a genome-scale metabolic model of Stutzerimonas nosocomialis: 3 reactions and 18 genes.
The model file names no subsystems; reactions are grouped by the subsystem or pathway that their identifiers have in BiGG, VMH, KEGG or MetaCyc, so a group may be only a fragment of its pathway.
Identifiers like psh:Psest_1688 are KEGG genes, often of other species, which seem to stand in for this genome's matching genes.

1. rxn07573, EC 1.1.1.-
   3-Oxostearoyl-CoA + NADPH + H+ <-> 3-Hydroxystearoyl-CoA + NADP  (cytosol)
   Genes: psh:Psest_1688 or tmai:FVE67_06525 or rua:D1823_03345 or halo:BWR19_05590 or hyh:D3Y59_07045 or psed:DM292_15850 or cag:Cagg_0630 or para:BTO02_04960 or pna:Pnap_3989 or brk:CWS35_14760 or erf:FIU90_09085 or dwd:DSCW_59060 or prp:M062_07870 or mvc:MSVAZ_2437 or nre:BES08_08770 or ypac:CEW88_18890

2. rxn07725, EC 4.2.1.-
   (6Z,9Z,12Z,15Z,18Z,21Z)-3-Hydroxytetracosahexa-6,9,12,15,18,21- enoyl-CoA <-> (2E,6Z,9Z,12Z,15Z,18Z,21Z)-Tetracosahepta-2,6,9,12,15,18,21-enoyl- CoA + H2O  (cytosol)
   Genes: ngv:CDO52_07320 or psj:PSJM300_06755

3. rxn07741, EC 4.2.1.-
   (6Z,9Z,12Z,15Z,18Z)-3-Hydroxytetracosapenta-6,9,12,15,18-enoyl-CoA <-> (2E,6Z,9Z,12Z,15Z,18Z)-Tetracosahexa-2,6,9,12,15,18-enoyl-CoA + H2O  (cytosol)
   Genes: ngv:CDO52_07320 or psj:PSJM300_06755

Genes: psh:Psest_1688, tmai:FVE67_06525, rua:D1823_03345, halo:BWR19_05590, hyh:D3Y59_07045, psed:DM292_15850, cag:Cagg_0630, para:BTO02_04960, pna:Pnap_3989, brk:CWS35_14760, erf:FIU90_09085, dwd:DSCW_59060, prp:M062_07870, mvc:MSVAZ_2437, nre:BES08_08770, ypac:CEW88_18890, ngv:CDO52_07320, psj:PSJM300_06755

Subsystem: Biosynthesis of unsaturated fatty acids